Gut microbiome atlas model msp_0185: Fatty Acid Degradation
Organism: unclassified Lachnospiraceae (metagenomic species pangenome msp_0185)
6 reactions.
The model file names no subsystems; reactions are grouped by the subsystem or pathway that their identifiers have in BiGG, VMH, KEGG or MetaCyc, so a group may be only a fragment of its pathway.

1. Acetyl-CoA:acetyl-CoA C-acetyltransferase, EC 2.3.1.16, 2.3.1.9
   CoA + Acetoacetyl-CoA => 2 Acetyl-CoA  (cytosol)

2. (S)-3-Hydroxybutanoyl-CoA hydro-lyase, EC 4.2.1.17
   (S)-3-Hydroxybutyryl-CoA <=> H2O + Crotonyl-CoA  (cytosol)

3. Butanoyl-CoA:oxygen 2-oxidoreductase, EC 1.3.3.6, 1.3.99.2, 1.3.99.3, 1.3.99.-
   Crotonyl-CoA + FADH2 => FAD + Butyryl-CoA  (cytosol)

4. Hexanoyl-CoA:(acceptor) 2,3-oxidoreductase, EC 1.3.3.6, 1.3.99.2, 1.3.99.3, 1.3.99.13, 1.3.99.-
   FADH2 + (2E)-Hexenoyl-CoA => FAD + Hexanoyl-CoA  (cytosol)

5. primary_alcohol:NAD+ oxidoreductase, EC 1.1.1.1, 1.1.1.71
   NADH + H+ + RCHO => NAD + 1-Alcohol  (cytosol)

6. Rubredoxin:NAD+ oxidoreductase, EC 1.18.1.1, 1.18.1.4
   NAD + Reduced rubredoxin <=> NADH + H+ + Oxidized rubredoxin  (cytosol)